PpGpp biosynthesis in Propionicimonas paludicola

Class: Purine metabolism. Proteins placed by automatic annotation (unreviewed entries).

Sub-pathway: ppGpp from GTP
Step 1 of 2: GTP diphosphokinase (EC 2.7.6.5). Genes: ATK74_1290 (A0A2A9CQJ0)
  GTP + ATP = guanosine 3'-diphosphate 5'-triphosphate + AMP [RHEA:22088]
